NAD(+) biosynthesis in Apibacter muscae

Class: Cofactor biosynthesis. Proteins placed by automatic annotation (unreviewed entries).

Sub-pathway: iminoaspartate from L-aspartate (oxidase route)
Step 1 of 1: L-aspartate oxidase (EC 1.4.3.16). Genes: nadB (ETU09_06540, A0A563DCF1)
  L-aspartate + O2 = iminosuccinate + H2O2 [RHEA:25876]

Sub-pathway: nicotinate D-ribonucleotide from nicotinate
Step 1 of 1: nicotinate phosphoribosyltransferase (EC 6.3.4.21). Genes: pncB (ETU09_07335, A0A563DB58)
  5-phospho-alpha-D-ribose 1-diphosphate + nicotinate + ATP + H2O = nicotinate beta-D-ribonucleotide + ADP + phosphate + diphosphate [RHEA:36163]

Sub-pathway: quinolinate from iminoaspartate
Step 1 of 1: quinolinate synthase (EC 2.5.1.72). Genes: nadA (ETU09_06535, A0A563DBQ3)
  iminosuccinate + dihydroxyacetone phosphate = quinolinate + phosphate + 2 H2O + H(+) [RHEA:25888]

Sub-pathway: nicotinate D-ribonucleotide from quinolinate
Step 1 of 1: nicotinate-nucleotide diphosphorylase (carboxylating) (EC 2.4.2.19). Genes: nadC (ETU09_06545, A0A563DC08)
  nicotinate beta-D-ribonucleotide + CO2 + diphosphate = quinolinate + 5-phospho-alpha-D-ribose 1-diphosphate + 2 H(+) [RHEA:12733]

Sub-pathway: deamido-NAD(+) from nicotinate D-ribonucleotide
Step 1 of 1: nicotinate-nucleotide adenylyltransferase (EC 2.7.7.18). Genes: nadD (ETU09_01775, A0A563DI84)
  nicotinate beta-D-ribonucleotide + ATP + H(+) = deamido-NAD(+) + diphosphate [RHEA:22860]

Sub-pathway: NAD(+) from deamido-NAD(+) (ammonia route)
Step 1 of 1: NAD(+) synthase (EC 6.3.1.5). Genes: nadE (ETU09_03865, A0A563DFT5)
  deamido-NAD(+) + NH4(+) + ATP = AMP + diphosphate + NAD(+) + H(+) [RHEA:21188]
